A KEGG organism pathway
Organism: Megasphaera massiliensis (Prokaryotes > Bacteria > other Bacillota > Megasphaera)
Genes are placed on KEGG's reference pathway by orthology. The organism may not use every step.

Reaction sequence 1:
(1) D-Glucose 1-phosphate => dTDP-glucose. dTTP + D-Glucose 1-phosphate <=> Diphosphate + dTDP-glucose (R02328, EC 2.7.7.24). Catalysed by glucose-1-phosphate thymidylyltransferase: rfbA (LCQ47_02880).
(2) dTDP-glucose => dTDP-4-oxo-6-deoxy-D-glucose. dTDP-glucose <=> dTDP-4-oxo-6-deoxy-D-glucose + H2O (R06513, EC 4.2.1.46). Catalysed by dTDP-glucose 4,6-dehydratase: rfbB (LCQ47_02875).
(3) dTDP-4-oxo-6-deoxy-D-glucose <=> dTDP-4-dehydro-beta-L-rhamnose (R06514, EC 5.1.3.13). Catalysed by dTDP-4-dehydrorhamnose 3,5-epimerase: rfbC (LCQ47_02865).
(4) dTDP-4-dehydro-beta-L-rhamnose => dTDP-L-rhamnose. dTDP-L-rhamnose + NADP+ <=> dTDP-4-dehydro-beta-L-rhamnose + NADPH + H+ (R02777, EC 1.1.1.133). Catalysed by dTDP-4-dehydrorhamnose reductase: rfbD (LCQ47_02870).

This pathway is Polyketide sugar unit biosynthesis - Megasphaera massiliensis.
KEGG pathway mmax00523
Class: Metabolism > Metabolism of terpenoids and polyketides

Modules complete in this genome:
dTDP-L-Rha biosynthesis, Glc-1P => dTDP-L-Rha (M00793)
